Organism: Zea mays
Source: MapMan bin assignment (MapMan store resource 537)

Genes assigned to this bin (2):
- LOC100277184 (Dual specificity phosphatase Cdc25)
- Zm00001d030274

MapMan bin: External stimuli response > toxic compounds > arsenic > arsenate reductase (ACR2)
Identifier: 26.7.2.1
Parent bin: External stimuli response > toxic compounds > arsenic
